One subsystem of EMBL GEMs Streptomyces olivaceus NRRL B 3009, a genome-scale metabolic model of Streptomyces olivaceus NRRL B 3009: 3 reactions and 8 genes.
The model file names no subsystems; reactions are grouped by the subsystem or pathway that their identifiers have in BiGG, VMH, KEGG or MetaCyc, so a group may be only a fragment of its pathway.

- ATP + CoA + Propionate (n-C3:0) -> AMP + Propanoyl-CoA + Diphosphate in the cytosol. Acetyl-CoA synthase (propionate) (EC 6.2.1.17), encoded by WP_031034586.1 or WP_031040534.1.
- ATP + Bicarbonate + Propanoyl-CoA -> ADP + H+ + (S)-Methylmalonyl-CoA + Phosphate in the cytosol. Propionyl-CoA carboxylase (EC 6.4.1.3), encoded by FYC74_RS11280 or (WP_031033669.1 and WP_031037992.1) or (WP_031037990.1 and WP_031037992.1) or (WP_031037990.1 and WP_031039896.1).
- CoA + NAD+ + (S)-Methylmalonate semialdehyde -> CO2 + NADH + Propanoyl-CoA in the cytosol. (S)-Methylmalonate semialdehyde:NAD+ oxidoreductase (CoA-propanoylating) (EC 1.2.1.27), encoded by WP_031040080.1.

Subsystem: Propanoate metabolism